AMP biosynthesis via salvage pathway in Marisediminicola antarctica

Class: Purine metabolism. Proteins placed by automatic annotation (unreviewed entries).

Sub-pathway: AMP from ADP
Step 1 of 1: adenylate kinase (EC 2.7.4.3). Genes: adk (BHD05_04745, A0A7L5AKT6)
  AMP + ATP = 2 ADP [RHEA:12973]

Sub-pathway: AMP from adenine
Step 1 of 1: adenine phosphoribosyltransferase (EC 2.4.2.7). Genes: apt (BHD05_13540, A0A7L5AIU2)
  AMP + diphosphate = 5-phospho-alpha-D-ribose 1-diphosphate + adenine [RHEA:16609]
